Teichoic acid biosynthesis in Lysinibacillus halotolerans

Class: Cell wall biogenesis. Proteins placed by automatic annotation (unreviewed entries).

Member: N-acetylglucosaminyldiphosphoundecaprenol N-acetyl-beta-D-mannosaminyltransferase (EC 2.4.1.187). Genes: EC501_16400 (A0A3M8H4T2), EC501_01260 (A0A3M8HHB6)
  UDP-N-acetyl-alpha-D-mannosamine + N-acetyl-alpha-D-glucosaminyl-di-trans,octa-cis-undecaprenyl diphosphate = N-acetyl-beta-D-mannosaminyl-(1->4)-N-acetyl-alpha-D-glucosaminyl di-trans,octa-cis-undecaprenyl diphosphate + UDP + H(+) [RHEA:16053]
